Pathway: Ribosome - Paraburkholderia kururiensis
KEGG pathway phun03010
Organism: Paraburkholderia kururiensis (Prokaryotes > Bacteria > Betaproteobacteria > Paraburkholderia)
Projected from a reference pathway through KEGG orthologs, so not all of it need apply to this organism.
Only part of this genome's gene assignments is listed here.
Class: Genetic Information Processing > Translation

Genes:
- rplA (U0042_17905): large subunit ribosomal protein L1 [K02863]
- rplJ (U0042_17900): large subunit ribosomal protein L10 [K02864]
- rplK (U0042_17910): large subunit ribosomal protein L11 [K02867]
- rplN (U0042_17800): large subunit ribosomal protein L14 [K02874]
- rplO (U0042_17755): large subunit ribosomal protein L15 [K02876]
- rplP (U0042_17815): large subunit ribosomal protein L16 [K02878]
- rplQ (U0042_17715): large subunit ribosomal protein L17 [K02879]
- rplR (U0042_17770): large subunit ribosomal protein L18 [K02881]
- rplB (U0042_17835): large subunit ribosomal protein L2 [K02886]
- rplT (U0042_25050): large subunit ribosomal protein L20 [K02887]
- rplU (U0042_16840): large subunit ribosomal protein L21 [K02888]
- rplV (U0042_17825): large subunit ribosomal protein L22 [K02890]
- rplW (U0042_17840): large subunit ribosomal protein L23 [K02892]
- rplX (U0042_17795): large subunit ribosomal protein L24 [K02895]
- rpmA (U0042_16835): large subunit ribosomal protein L27 [K02899]
- rpmB (U0042_15600): large subunit ribosomal protein L28 [K02902]
- rpmC (U0042_17810): large subunit ribosomal protein L29 [K02904]
- rplC (U0042_17850): large subunit ribosomal protein L3 [K02906]
- rpmD (U0042_17760): large subunit ribosomal protein L30 [K02907]
- rpmF (U0042_14020): large subunit ribosomal protein L32 [K02911]
- rpmG (U0042_15605): large subunit ribosomal protein L33 [K02913]
- rpmH (U0042_19505): large subunit ribosomal protein L34 [K02914]
- rpmI (U0042_25045): large subunit ribosomal protein L35 [K02916]
- rpmJ (U0042_17740): large subunit ribosomal protein L36 [K02919]
- rplE (U0042_17790): large subunit ribosomal protein L5 [K02931]
- rplL (U0042_17895): large subunit ribosomal protein L7/L12 [K02935]
- rplI (U0042_11470): large subunit ribosomal protein L9 [K02939]
- rpsA (U0042_14430): small subunit ribosomal protein S1 [K02945]
- rpsK (U0042_17730): small subunit ribosomal protein S11 [K02948]
- rpsL (U0042_17875): small subunit ribosomal protein S12 [K02950]
- rpsM (U0042_17735): small subunit ribosomal protein S13 [K02952]
- rpsN (U0042_17785): small subunit ribosomal protein S14 [K02954]
- rpsO (U0042_24270): small subunit ribosomal protein S15 [K02956]
- rpsP (U0042_14315): small subunit ribosomal protein S16 [K02959]
- rpsQ (U0042_17805): small subunit ribosomal protein S17 [K02961]
- rpsR (U0042_11475): small subunit ribosomal protein S18 [K02963]
- rpsS (U0042_17830): small subunit ribosomal protein S19 [K02965]
- rpsB (U0042_09190): small subunit ribosomal protein S2 [K02967]
- rpsT (U0042_15855): small subunit ribosomal protein S20 [K02968]
- rpsU (U0042_04765): small subunit ribosomal protein S21 [K02970]
- rpsU (U0042_18865): small subunit ribosomal protein S21 [K02970]
- rpsU (U0042_28715): small subunit ribosomal protein S21 [K02970]
- rpsC (U0042_17820): small subunit ribosomal protein S3 [K02982]
- rpsD (U0042_17725): small subunit ribosomal protein S4 [K02986]
- rpsE (U0042_17765): small subunit ribosomal protein S5 [K02988]
- rpsF (U0042_11485): small subunit ribosomal protein S6 [K02990]
- rpsG (U0042_17870): small subunit ribosomal protein S7 [K02992]
- rpsH (U0042_17780): small subunit ribosomal protein S8 [K02994]
- rpsI (U0042_16405): small subunit ribosomal protein S9 [K02996]
